A KEGG organism pathway
Organism: Dipodomys ordii (Ord's kangaroo rat) (Eukaryotes > Animals > Mammals > Rodents)
Derived from the reference map by orthology, which does not show that the pathway is active here.

[Interactions and regulation (reference wiring, genes placed by orthology)]
- Key: -> activation, -| inhibition, => induced expression, =| repressed expression, --- binding, -+- dissociation, ..> indirect effect, -/- lost interaction, ... state change.
- Mc2r --- Mrap
- Pomc -> Mc2r
- Mc2r -> Gnas/105991667 [GNAS]
- Gnas/105991667 [GNAS] -> Adcy1 group (Adcy1, Adcy2, Adcy3, Adcy4, Adcy5, Adcy6, Adcy7, Adcy8, Adcy9)
- Adcy1 group -> 3',5'-Cyclic AMP
- 3',5'-Cyclic AMP -> Prkacb/Prkaca
- Prkacb/Prkaca -| Kcnk2
- Prkacb/Prkaca -> Nr5a1; Nr4a1; Sp1; Pbx1; Creb1 group (Creb1, Atf2, Atf4, Creb3l4, Creb3l2, Creb3l3, Creb3, Creb3l1, Creb5, Atf6b)
- Nr5a1 => 105992320 [CYP11B1]/106002066 [CYP11B1]; 105986673 [CYP17A]; Star; Nceh1
- Kcnk2 -> Cacna1g/Cacna1h/Cacna1i (indirect effect)
- Creb1 group => Star; 105992320 [CYP11B1]/106002066 [CYP11B1]; 105986673 [CYP17A]; Nceh1
- Pbx1 => 105992320 [CYP11B1]/106002066 [CYP11B1]; 105986673 [CYP17A]; Star; Nceh1
- Sp1 => 105992320 [CYP11B1]/106002066 [CYP11B1]; 105986673 [CYP17A]; Star; Nceh1
- Nr4a1 => 105992320 [CYP11B1]/106002066 [CYP11B1]; 105986673 [CYP17A]; Star; Nceh1
- Agt -> Agtr1
- Agtr1 -> Gnaq/Gna11
- Gnaq/Gna11 -> Plcb2 group (Plcb2, Plcb1, Plcb4, Plcb3)
- Gnaq/Gna11 -| Kcnk2 (indirect effect)
- Plcb2 group -> D-myo-Inositol 1,4,5-trisphosphate
- D-myo-Inositol 1,4,5-trisphosphate -> Itpr1/Itpr2/Itpr3
- Nr0b1 -| Nr5a1
- Calcium cation -| Kcnk2

[Genes]
- 105991916: 3 beta-hydroxysteroid dehydrogenase/Delta 5-->4-isomerase type 4-like isoform X1 [K00070; EC 1.1.1.145, 5.3.3.1]
- 105991917: 3 beta-hydroxysteroid dehydrogenase type 3-like isoform X1 [K00070; EC 1.1.1.145, 5.3.3.1]
- 105992320: cytochrome P450 11B2, mitochondrial-like [K00497; EC 1.14.15.4]
- 106002066: cytochrome P450 11B2, mitochondrial-like [K00497; EC 1.14.15.4]
- 105982351: cholesterol side-chain cleavage enzyme, mitochondrial [K00498; EC 1.14.15.6]
- 105986673: steroid 17-alpha-hydroxylase/17,20 lyase [K00512; EC 1.14.14.19, 1.14.14.32]
- 105999853: steroid 21-hydroxylase [K00513; EC 1.14.14.16]
- Agtr1 (105996000): type-1 angiotensin II receptor [K04166]
- Mc2r (105993800): melanocortin 2 receptor [K04200]
- Prkacb (105987133): cAMP-dependent protein kinase catalytic subunit beta isoform X1 [K04345; EC 2.7.11.11]
- Prkaca (105999274): cAMP-dependent protein kinase catalytic subunit alpha [K04345; EC 2.7.11.11]
- Atf4 (105992070): cyclic AMP-dependent transcription factor ATF-4 [K04374]
- Atf2 (105995552): cyclic AMP-dependent transcription factor ATF-2 isoform X1 [K04450]
- Nr4a1 (105987566): nuclear receptor subfamily 4 group A member 1 [K04465]
- Gnas (105991666): guanine nucleotide-binding protein G(s) subunit alpha isoform X1 [K04632]
- 105991667: neuroendocrine secretory protein 55-like [K04632]
- Gnaq (105987253): guanine nucleotide-binding protein G(q) subunit alpha [K04634]
- Gna11 (105990272): guanine nucleotide-binding protein subunit alpha-11 [K04635]
- Sp1 (105997935): transcription factor Sp1 [K04684]
- Cacna1c (105991064): voltage-dependent L-type calcium channel subunit alpha-1C [K04850]
- Cacna1d (105996591): voltage-dependent L-type calcium channel subunit alpha-1D isoform X1 [K04851]
- Cacna1f (105997824): voltage-dependent L-type calcium channel subunit alpha-1F [K04853]
- Cacna1g (106001938): voltage-dependent T-type calcium channel subunit alpha-1G isoform X1 [K04854]
- Cacna1h (105981926): voltage-dependent T-type calcium channel subunit alpha-1H [K04855]
- Cacna1i (105992022): voltage-dependent T-type calcium channel subunit alpha-1I [K04856]
- Cacna1s (105986412): voltage-dependent L-type calcium channel subunit alpha-1S [K04857]
- Kcna4 (105988094): potassium voltage-gated channel Shaker-related subfamily A member 4 [K04877]
- Kcnk2 (105984818): potassium channel subfamily K member 2 [K04913]
- Kcnk3 (105983588): potassium channel subfamily K member 3 [K04914]
- Itpr1 (105981338): inositol 1,4,5-trisphosphate receptor type 1 isoform X1 [K04958]
- Itpr2 (106001099): inositol 1,4,5-trisphosphate receptor type 2 isoform X1 [K04959]
- Itpr3 (105999871): inositol 1,4,5-trisphosphate receptor type 3 isoform X1 [K04960]
- Pomc (105983652): proopiomelanocortin [K05228]
- Plcb2 (105981148): 1-phosphatidylinositol 4,5-bisphosphate phosphodiesterase beta-2 [K05858; EC 3.1.4.11]
- Plcb1 (105981715): 1-phosphatidylinositol 4,5-bisphosphate phosphodiesterase beta-1 isoform X1 [K05858; EC 3.1.4.11]
- Plcb4 (105981749): 1-phosphatidylinositol 4,5-bisphosphate phosphodiesterase beta-4 [K05858; EC 3.1.4.11]
- Plcb3 (105989246): 1-phosphatidylinositol 4,5-bisphosphate phosphodiesterase beta-3 [K05858; EC 3.1.4.11]
- Creb1 (105980592): cyclic AMP-responsive element-binding protein 1 isoform X1 [K05870]
- Adcy1 (105998287): adenylate cyclase type 1 [K08041; EC 4.6.1.1]
- Adcy2 (105983849): adenylate cyclase type 2 [K08042; EC 4.6.1.1]
- Adcy3 (105983683): adenylate cyclase type 3 isoform X1 [K08043; EC 4.6.1.1]
- Adcy4 (105992475): adenylate cyclase type 4 [K08044; EC 4.6.1.1]
- Adcy5 (105987907): adenylate cyclase type 5 [K08045; EC 4.6.1.1]
- Adcy6 (105987548): adenylate cyclase type 6 [K08046; EC 4.6.1.1]
- Adcy7 (105994440): adenylate cyclase type 7 isoform X1 [K08047; EC 4.6.1.1]
- Adcy8 (105992323): adenylate cyclase type 8 isoform X1 [K08048; EC 4.6.1.1]
- Adcy9 (105981874): adenylate cyclase type 9 [K08049; EC 4.6.1.1]
- Nr5a1 (105989297): steroidogenic factor 1 [K08560]
- Nr0b1 (105993298): nuclear receptor subfamily 0 group B member 1 [K08562]
- Creb5 (105991729): cyclic AMP-responsive element-binding protein 5 isoform X1 [K09047]
- Creb3l4 (105984920): cyclic AMP-responsive element-binding protein 3-like protein 4 [K09048]
- Creb3l2 (105989574): cyclic AMP-responsive element-binding protein 3-like protein 2 [K09048]
- Creb3l3 (105990397): cyclic AMP-responsive element-binding protein 3-like protein 3 [K09048]
- Creb3 (105993372): cyclic AMP-responsive element-binding protein 3 isoform X1 [K09048]
- Creb3l1 (105996036): cyclic AMP-responsive element-binding protein 3-like protein 1 [K09048]
- Atf6b (105999821): cyclic AMP-dependent transcription factor ATF-6 beta [K09049]
- Pbx1 (105989664): pre-B-cell leukemia transcription factor 1 isoform X1 [K09355]
- Agt (105984546): angiotensinogen [K09821]
- Ldlr (105999060): low-density lipoprotein receptor [K12473]
- Scarb1 (105990715): scavenger receptor class B, member 1 [K13885]
- Nceh1 (105985580): neutral cholesterol ester hydrolase 1 [K14349; EC 3.1.1.-]
- Orai1 (105990658): calcium release-activated calcium channel protein 1 [K16056]
- Star (105992342): steroidogenic acute regulatory protein, mitochondrial [K16931]
- Pde8a (105982288): high affinity cAMP-specific and IBMX-insensitive 3',5'-cyclic phosphodiesterase 8A [K18437; EC 3.1.4.53]
- Pde8b (105985398): high affinity cAMP-specific and IBMX-insensitive 3',5'-cyclic phosphodiesterase 8B [K18437; EC 3.1.4.53]
- Mrap (105994063): melanocortin-2 receptor accessory protein [K22398]

Name of this pathway: Cortisol synthesis and secretion - Dipodomys ordii (Ord's kangaroo rat)
KEGG pathway dord04927
Class: Organismal Systems > Endocrine system
